One subsystem of AGORA2 Vibrio fluvialis PG41, a genome-scale metabolic model of Vibrio fluvialis PG41, version 2.01: 11 reactions and 15 genes.

- (R)-3-hydroxybutanoyl-CoA(4-) + NADP+ <-> Acetoacetyl-CoA + H+ + NADPH in the cytosol. (R)-3-Hydroxybutanoyl-CoA:NADP+ oxidoreductase, encoded by ((g.210314.CDS.4595)) or ((g.210314.CDS.4595)).
- Formate + NAD+ -> CO2 + NADH in the cytosol. Formate Dehydrogenase (EC 1.2.1.2), encoded by ((g.210314.CDS.1855 or g.210314.CDS.1769)) or ((g.210314.CDS.3622 or g.210314.CDS.1479 or g.210314.CDS.1736)).
- CO2 + glycolaldehyde -> H+ + 3-hydroxypyruvate in the cytosol. Glycoaldehyde:CO2 ligase (EC 4.1.1.40), encoded by g.210314.CDS.1750 or g.210314.CDS.308.
- 3-hydroxypyruvate <-> 2-Hydroxy-3-oxopropanoate in the cytosol. hydroxypyruvate isomerase (EC 5.3.1.22), encoded by g.210314.CDS.1391.
- 2-Hydroxy-3-oxopropanoate + H+ + NADH -> D-glycerate + NAD+ in the cytosol. tartronate semialdehyde reductase irreversible, encoded by ((g.210314.CDS.4702)) or ((g.210314.CDS.4702)).
- 2-Hydroxy-3-oxopropanoate + H+ + NADPH <-> D-glycerate + NADP+ in the cytosol. tartronate semialdehyde reductase, NADP (EC 1.1.1.60), encoded by ((g.210314.CDS.4702)) or ((g.210314.CDS.4702)).
- CoA + H+ + L-malate <-> Acetyl-CoA + glyoxylate + H2O in the cytosol. Glyoxylate synthase, reversible (EC 2.3.3.9), encoded by g.210314.CDS.2121.
- glyoxylate + H2O + NAD+ -> 2 H+ + NADH + oxalate(2-) in the cytosol. Glyoxylate Oxidase, encoded by g.210314.CDS.1501 or g.210314.CDS.4666.
- glyoxylate + H+ + NADH -> glycolate + NAD+ in the cytosol. Glycolate dehydrogenase (NAD) (EC 1.1.1.26), encoded by g.210314.CDS.2532.
- glyoxylate + H+ + NADPH -> glycolate + NADP+ in the cytosol. Glycolate Dehydrogenase (NADP) (EC 1.1.1.79), encoded by g.210314.CDS.2532.
- 2-phosphonatoglycolate(3-) + H2O -> glycolate + phosphate in the cytosol. Phosphoglycolate Phosphatase (EC 3.1.3.18), encoded by g.210314.CDS.1293.

Subsystem: Glyoxylate and dicarboxylate metabolism